Organism: Bacteroides sp. 1_1_14
Category: Metabolite Pathway / Metabolic
Propagated by homology from SMP0000967

Reactions among these elements
1. GDP-L-fucose + NADP <=> GDP-4-Dehydro-6-deoxy-D-mannose + NADPH; catalyst: GDP-L-fucose synthase
2. Uridine diphosphate glucose + 2 NAD + Water => Uridine diphosphate glucuronic acid + 2 NADH; catalyst: UDP-glucose 6-dehydrogenase
3. α-D-Mannose 6-phosphate <=> α-D-Mannose 1-phosphate; catalyst: phosphomannomutase
4. α-D-Mannose 1-phosphate + Guanosine triphosphate + Hydrogen Ion => Guanosine diphosphate mannose + Pyrophosphate; catalyst: mannose-1-phosphate guanylyltransferase
5. Guanosine diphosphate mannose => Water + GDP-4-Dehydro-6-deoxy-D-mannose; catalyst: GDP-mannose 4,6-dehydratase
6. β-D-Glucose 6-phosphate <=> Glucose 6-phosphate; catalyst: Glucose-6-phosphate isomerase, glucose-6-phosphate isomerase
7. β-D-Glucose 6-phosphate <=> Fructose 6-phosphate; catalyst: Glucose-6-phosphate isomerase
8. Fructose 6-phosphate <=> Glucose 6-phosphate; catalyst: Glucose-6-phosphate isomerase

Proteins
Phosphomannomutase; Mannose-1-phosphate guanylyltransferase; GDP-mannose 4,6-dehydratase; GDP-L-fucose synthase; Glucose-1-phosphate thymidylyltransferase; UDP-glucose 6-dehydrogenase; Glucose-6-phosphate isomerase; Membrane protein; Oxidoreductase; Pgi

Genes in the diagram
HMPREF9007_01532, HMPREF9007_02840, gmd, fcl, HMPREF9007_02223, HMPREF9007_04804, HMPREF9007_01301, pgi, HMPREF9007_01297, HMPREF9007_01405, HMPREF9007_01154, HMPREF9007_00479, HMPREF9007_01232, HMPREF9007_01804, HMPREF9007_00083, HMPREF9007_04668

Compounds and other labels in the diagram
D-Fructose; Disulfide ; Fructose 6-phosphate; GDP-4-Dehydro-6-deoxy-D-mannose; GDP-L-fucose; Glucose 6-phosphate; Guanosine diphosphate mannose; Guanosine triphosphate; Hydrogen Ion; meso-diaminopimelate; NAD; NADH; NADP; NADPH; Protein; Pyridine; Pyrophosphate; Uridine diphosphategalactose; Uridine diphosphate glucose; Uridine diphosphate glucuronic acid; Uridine triphosphate; Water; α-D-glucose-1-phosphate; α-D-mannose; α-D-mannose 1-phosphate; α-D-Mannose 6-phosphate; β-D-Glucose; β-D-Glucose 6-phosphate

Summary
The colonic acid building blocks biosynthesis starts with a Beta-D-Glucose undergoing a transport reaction mediated by a glucose PTS permease. The permease phosphorylates the Beta-D-Glucose, producing a Beta-D-Glucose 6-phosphate. This compound can either change to an Alpha-D-Glucose 6-phosphate spontaneously or into a fructose 6-phosphate through a glucose-6-phosphate isomerase. The latter compound can also be present in E.coli through the interaction of D-fructose and a mannose PTS permease which phosphorylate the D-fructose. Fructose 6-phosphate interacts in a reversible reaction with mannose-6-phosphate isomerase in order to produce a Alpha-D-mannose 6-phosphate. This compound can also be present in E.coli through the interaction of Alpha-D-mannose and a mannose PTS permease which phosphorylates the alpha-D-mannose. Alpha-D-mannose 6-phosphate interacts in a reversible reaction with a phosphomannomutase to produce a alpha-D-mannose 1-phosphate. This compound in turn with a hydrogen ion and gtp undergoes a reaction with a mannose-1-phosphate guanylyltransferase, releasing a pyrophosphate and producing a guanosine diphosphate mannose. Guanosine diphosphate mannose interacts with gdp-mannose 4,6-dehydratase releasing a water, and gdp-4-dehydro-6-deoxy-D-mannose. This compound in turn with hydrogen ion and NADPH interact with GDP-L-fucose synthase releasing NADP and producing a GDP-L-fucose. The Alpha-D-Glucose 6-phosphate interacts in a reversible reaction with phosphoglucomutase-1 to produce a alpha-D-glucose 1-phosphate. This in turn with UTP and hydrogen ion interact with UTP--glucose-1-phosphate uridyleltransferase releasing a pyrophosphate and UDP-glucose. UDP-glucose can either interact with galactose-1-phosphate uridylyltransferase to produce a UDP-galactose or in turn with NAD and water interact with UDP-glucose 6-dehydrogenase releasing a NADH and a hydrogen ion and producing a UDP-glucuronate. GDP-L-fucose, UDP-glucose, UDP-galactose and UDP-glucuronate are sugars that need to be activated in the form of nucleotide sugar prior to their assembly into colanic acid, also known as M antigen. Colanic acid is an extracellular polysaccharide which has been linked to a cluster of 19 genes(wca).

Pathway: Colanic Acid Building Blocks Biosynthesis (SMP0446424, PW463055)